Organism: Capsicum annuum
Source: MapMan bin assignment (PLAZA 5.0)

Plasmodesmal protein (8):
CAN.G222.40 CAN.G771.40 CAN.G911.1 CAN.G220.70 CAN.G638.42 CAN.G2204.5 CAN.G829.10 CAN.G694.48

MapMan bin: External stimuli response > virus > virus movement
Identifier: 26.11.1
Parent bin: External stimuli response > virus
Child terms with annotated genes: External stimuli response > virus > virus movement > plasmodesmal protein (PDLP) (8)
